Pathway: Novobiocin biosynthesis - Aeoliella mucimassa
KEGG pathway amuc00401
Organism: Aeoliella mucimassa (Prokaryotes > Bacteria > Planctomycetota > Aeoliella)
Genes are placed on KEGG's reference pathway by orthology. The organism may not use every step.
Only part of this genome's gene assignments is listed here.
Class: Metabolism > Biosynthesis of other secondary metabolites

Reactions
* L-Tyrosine <=> 3-(4-Hydroxyphenyl)pyruvate. L-Tyrosine + 2-Oxoglutarate <=> 3-(4-Hydroxyphenyl)pyruvate + L-Glutamate (R00734, EC 2.6.1.1, 2.6.1.9). Catalysed by aspartate aminotransferase: aspC_1 (Pan181_05110); histidinol-phosphate aminotransferase: hisC (Pan181_22050).
